COL4A5
Organism: Equus caballus

Receptors in cell-cell communication lists:
- ADGRG6: listed by ConnectomeDB2025; inferred from the human pair; PMID 25118328
- DDR1: listed by ConnectomeDB2025; inferred from the human pair; PMID 9659900
- DDR2: listed by ConnectomeDB2025; inferred from the human pair; PMID 9659900
- ITGA2: listed by ConnectomeDB2025; inferred from the human pair; PMID 10381815
- ITGB1: listed by ConnectomeDB2025; inferred from the human pair; PMID 10381815